RNA biosynthesis > RNA polymerase III-dependent transcription > TFIIIe transcription factor complex > component RPC34
Oryza brachyantha, MapMan bin assignment (PLAZA 5.0)

Identifier: 15.4.5.2
Parent bin: RNA biosynthesis > RNA polymerase III-dependent transcription > TFIIIe transcription factor complex

Genes assigned to this bin (1):
- LOC102713091 (DNA-directed RNA polymerase III subunit rpc6)
